Organism: Parasporobacterium paucivorans DSM 15970. Proteins placed by automatic annotation (unreviewed entries).

Sub-pathway: menaquinol from 1,4-dihydroxy-2-naphthoate
Step 2 of 2: demethylmenaquinone methyltransferase (EC 2.1.1.163). Genes: menG (SAMN02745691_00717, A0A1M6DI32)
  a 2-demethylmenaquinol + S-adenosyl-L-methionine = a menaquinol + S-adenosyl-L-homocysteine + H(+) [RHEA:42640]

Not placed at a step:
Other members. Genes: SAMN02745691_00716 (A0A1M6DHY8)

Pathway: menaquinone biosynthesis (quinol/quinone metabolism) in Parasporobacterium paucivorans DSM 15970.
